Translation factors in Pseudomonas aeruginosa PAO1

Genome GCF_000006765.1 (Gammaproteobacteria); 13 of 21 orthologous groups present.

- SUI1, Translation initiation factor 1 (eIF-1/SUI1) (COG0023): PA4840 (NP_253527.1, 123 aa)
- TufA, Translation elongation factor EF-Tu, a GTPase (COG0050): PA4265 (NP_252955.1, 397 aa), PA4277 (NP_252967.1, 397 aa)
- Pth, Peptidyl-tRNA hydrolase (COG0193; EC 3.1.1.29): PA4672 (NP_253361.1, 194 aa)
  an N-acyl-L-alpha-aminoacyl-tRNA + H2O = an N-acyl-L-amino acid + a tRNA + H(+)
- PrfA, Protein chain release factor RF1 (COG0216): PA4665 (NP_253354.1, 360 aa)
- Efp, Translation elongation factor P (EF-P)/translation initiation factor 5A (eIF-5A) (COG0231): PA2851 (NP_251541.1, 188 aa)
- Tsf, Translation elongation factor EF-Ts (COG0264): PA3655 (NP_252345.1, 289 aa)
- InfC, Translation initiation factor IF-3 (COG0290): PA2743 (NP_251433.1, 183 aa)
- InfA, Translation initiation factor IF-1 (COG0361): PA2619 (NP_251309.1, 72 aa)
- FusA, Translation elongation factor EF-G, a GTPase (COG0480): PA2071 (NP_250761.1, 702 aa), PA4266 (NP_252956.1, 706 aa)
- InfB, Translation initiation factor IF-2, a GTPase (COG0532): PA4744 (NP_253432.1, 840 aa)
- PrfB, Protein chain release factor PrfB (COG1186): PA0868 (NP_249559.1, 137 aa), PA3701 (YP_003933612.1, 364 aa), PA5470 (NP_254157.1, 204 aa)
- SelB, Selenocysteine-specific translation elongation factor SelB (COG3276): PA4807 (NP_253495.1, 641 aa)
- PrfC, Peptide chain release factor RF-3 (COG4108): PA3903 (NP_252592.1, 527 aa)
Not found in this genome: SUI2 (COG1093), GCD2 (COG1184), eRF1 (COG1503), GCD7 (COG1601), TIF6 (COG1976), EFB1 (COG2092), TEF1 (COG5256), GCD11 (COG5257)
